MapMan bin: RNA biosynthesis > organelle machinery > RNA polymerase activities > plastid-encoded RNA polymerase (PEP) complex > PEP assembly/activity regulation > regulatory factor (NCP/RCB)
Species: Beta vulgaris subsp. vulgaris
Database: MapMan bin assignment (MapMan store resource 534)
Identifier: 15.6.1.2.4.3
Parent bin: RNA biosynthesis > organelle machinery > RNA polymerase activities > plastid-encoded RNA polymerase (PEP) complex > PEP assembly/activity regulation

Genes assigned to this bin (2):
- bv4_079470_utsf
- bv6_153510_wrpo
